Membrane Metabolism in Actinomadura chibensis NBRC 106107
Subsystem of EMBL GEMs Actinomadura chibensis NBRC 106107, a genome-scale metabolic model of Actinomadura chibensis NBRC 106107. It holds 19 reactions and 5 genes.
The model file names no subsystems; reactions are grouped by the subsystem or pathway that their identifiers have in BiGG, VMH, KEGG or MetaCyc, so a group may be only a fragment of its pathway.

reaction | equation | compartment | EC | gene rule | PMID
FASm220 | 3 H+ + (S)-Methylmalonyl-CoA + 2 NADPH + Arachidic acid => CO2 + CoA + H2O + 2 NADP+ + Methyl behenic acid | cytosol | - | WP_067892266.1 | -
FASm240 | 3 H+ + (S)-Methylmalonyl-CoA + 2 NADPH + Methyl behenic acid => CO2 + CoA + H2O + 2 NADP+ + Dimethyl lignoceric acid | cytosol | - | WP_067892266.1 | -
FASm260 | 3 H+ + (S)-Methylmalonyl-CoA + 2 NADPH + Dimethyl lignoceric acid => CO2 + CoA + H2O + 2 NADP+ + Tri-methyl hexacosanoate | cytosol | - | WP_067892266.1 | -
FASm280 | 3 H+ + (S)-Methylmalonyl-CoA + 2 NADPH + Tri-methyl hexacosanoate => CO2 + CoA + H2O + 2 NADP+ + Tetra-methyl octacosanoate | cytosol | - | WP_067892266.1 | -
PDIMAS | 2 H+ + 2 Tetra-methyl octacosanoate + Phthiocerol A => 2 H2O + Phthiocerol dimycocerosate A (Mtb) | cytosol | - | WP_067900966.1 | -
PPDIMAS | 2 H+ + 2 Tetra-methyl octacosanoate + Phenolphtiocerol => 2 H2O + Phenol phthiocerol dimycocerosate (Mtb) | cytosol | - | WP_067900966.1 | -
AACPS11 | 4-Hydroxybenzoate + Acyl carrier protein + ATP => AMP + Diphosphate + 4-hydroxybenzoyl ACP | cytosol | - | - | -
FASPHDCA | 24 H+ + 8 Malonyl-[acyl-carrier protein] + 16 NADPH + 4-hydroxybenzoyl ACP => 8 Acyl carrier protein + 8 CO2 + 8 H2O + 16 NADP+ + Phenol palmitic acid ACP | cytosol | - | - | -
ARACHTA | Acyl carrier protein + Arachidyl coenzyme A <=> CoA + Eicosanoyl-ACP (n-C20:0) | cytosol | - | - | -
PREPTHS | 14 H+ + 2 Malonyl-CoA + 2 (S)-Methylmalonyl-CoA + 10 NADPH + Eicosanoyl-ACP (n-C20:0) => 2 CO2 + 4 CoA + 5 H2O + 10 NADP+ + Phthiocerol precursor bound ACP | cytosol | - | WP_067892266.1 and WP_067900953.1 and WP_067902588.1 | -
PREPHACPH | H2O + Phthiocerol precursor bound ACP => Acyl carrier protein + H+ + Phthiocerol precursor | cytosol | - | WP_067904595.1 | -
PREPTTA | Acyl carrier protein + Phthiocerol precursor bound coenzyme A <=> CoA + Phthiocerol precursor bound ACP | cytosol | - | - | -
FACOALPREPH | ATP + CoA + Phthiocerol precursor => AMP + Diphosphate + Phthiocerol precursor bound coenzyme A | cytosol | - | WP_067900966.1 | -
PHTHDLS | H+ + Phthiocerol precursor => CO2 + Phthiodolone | cytosol | - | - | -
PHTHS | S-Adenosyl-L-methionine + NADPH + Phthiodolone => S-Adenosyl-L-homocysteine + NADP+ + Phthiocerol A | cytosol | - | - | -
PREPTHS2 | 14 H+ + 2 Malonyl-CoA + 2 (S)-Methylmalonyl-CoA + 10 NADPH + Phenol palmitic acid ACP => 2 CO2 + 4 CoA + 5 H2O + 10 NADP+ + Phenolic phthiocerol precursor bound ACP | cytosol | - | WP_067892266.1 and WP_067900953.1 and WP_067902588.1 | -
PREPPACPH | H2O + Phenolic phthiocerol precursor bound ACP => Acyl carrier protein + H+ + Phenolic phthiocerol precursor | cytosol | - | WP_067904595.1 | -
PHTHDLS2 | H+ + Phenolic phthiocerol precursor => CO2 + Phenolic phthiodiolone | cytosol | - | - | -
PHTHS2 | S-Adenosyl-L-methionine + NADPH + Phenolic phthiodiolone => S-Adenosyl-L-homocysteine + NADP+ + Phenolphtiocerol | cytosol | - | - | -